Glycine, serine, alanine, and threonine metabolism in Veillonella ratti ACS-216-V-Col6b
Subsystem of AGORA 1.03 Veillonella ratti ACS-216-V-Col6b, a genome-scale metabolic model of Veillonella ratti ACS-216-V-Col6b. It holds 12 reactions and 13 genes.

- L-aspartate(1-) + ATP → 4-Phospho-L-aspartate + ADP in the cytosol. aspartate kinase, irreversible, encoded by 883156.3.peg.106.
- L-Aspartate 4-semialdehyde + NADP+ + phosphate ⇌ 4-Phospho-L-aspartate + H+ + NADPH in the cytosol. aspartate-semialdehyde dehydrogenase (EC 1.2.1.11), encoded by 883156.3.peg.1835.
- Choline + NAD+ → betaine aldehyde + H+ + NADH in the cytosol. choline dehydrogenase (EC 1.1.1, 1.1.1.1), encoded by g.28045.CDS.672.
- S-Aminomethyldihydrolipoylprotein + 5,6,7,8-Tetrahydrofolate → Dihydrolipolprotein + 5,10-Methylenetetrahydrofolate + Ammonium in the cytosol. glycine cleavage complex (EC 2.1.2.10), encoded by g.28045.CDS.655.
- Dihydrolipolprotein + NAD+ → H+ + Lipoylprotein + NADH in the cytosol. glycine-cleavage complex (EC 1.8.1.4), encoded by g.28045.CDS.354.
- L-serine + 5,6,7,8-Tetrahydrofolate ⇌ Glycine + H2O + 5,10-Methylenetetrahydrofolate in the cytosol. Glycine Hydroxymethyltransferase, Reversible (EC 2.1.2.1), encoded by 883156.3.peg.22.
- L-homoserine + NAD+ ⇌ L-Aspartate 4-semialdehyde + H+ + NADH in the cytosol. homoserine dehydrogenase (NADH), encoded by 883156.3.peg.1805.
- L-homoserine + NADP+ ⇌ L-Aspartate 4-semialdehyde + H+ + NADPH in the cytosol. homoserine dehydrogenase (NADPH) (EC 1.1.1.3), encoded by 883156.3.peg.1805.
- ATP + L-homoserine → ADP + H+ + O-phosphonato-L-homoserine(2-) in the cytosol. homoserine kinase (EC 2.7.1.39), encoded by 883156.3.peg.1806.
- H2O + O-phosphonato-L-homoserine(2-) → phosphate + L-threonine in the cytosol. Threonine Synthase (EC 4.2.3.1), encoded by 883156.3.peg.1414.
- L-threonine → 2-Oxobutanoate + Ammonium in the cytosol. L-Threonine Deaminase (EC 4.3.1.19), encoded by 883156.3.peg.383 or 883156.3.peg.678.
- 3-Phospho-D-glycerate + NAD+ ⇌ 3-phosphonatooxypyruvate(3-) + H+ + NADH in the cytosol. 3-Phospho-D-glycerateNAD+ 2-oxidoreductase, encoded by 883156.3.peg.1315 or 883156.3.peg.1421.

Genes: 883156.3.peg.1835, 883156.3.peg.106, g.28045.CDS.672, g.28045.CDS.655, g.28045.CDS.354, 883156.3.peg.22, 883156.3.peg.1805, 883156.3.peg.1806, 883156.3.peg.1315, 883156.3.peg.1421, 883156.3.peg.383, 883156.3.peg.678, 883156.3.peg.1414